MapMan bin: Cell cycle organisation > organellar DNA replication > DNA polymerase (POP)
Species: Malus domestica
Database: MapMan bin assignment (PLAZA 5.0)
Identifier: 13.5.1
Parent bin: Cell cycle organisation > organellar DNA replication

Genes assigned to this bin (1):
- MD11G1221900
